Organism: Rugamonas apoptosis. Proteins placed by automatic annotation (unreviewed entries).

Member: glycine hydroxymethyltransferase (EC 2.1.2.1). Genes: glyA (H3H39_25085, A0A7W2FEM5)
  (6R)-5,10-methylene-5,6,7,8-tetrahydrofolate + glycine + H2O = (6S)-5,6,7,8-tetrahydrofolate + L-serine [RHEA:15481]
Member: methylenetetrahydrofolate reductase (NADH) (EC 1.5.1.54); methylenetetrahydrofolate reductase [NAD(P)H] (EC 1.5.1.20). Genes: metF (H3H39_01235, A0A7W2F5W6)
  (6S)-5-methyl-5,6,7,8-tetrahydrofolate + NAD(+) = (6R)-5,10-methylene-5,6,7,8-tetrahydrofolate + NADH + H(+) [RHEA:19821]
Member: methenyltetrahydrofolate cyclohydrolase (EC 3.5.4.9); methylenetetrahydrofolate dehydrogenase (NADP(+)) (EC 1.5.1.5). Genes: folD (H3H39_05740, A0A7W2IJH9)
  (6R)-5,10-methenyltetrahydrofolate + H2O = (6R)-10-formyltetrahydrofolate + H(+) [RHEA:23700]
  (6R)-5,10-methylene-5,6,7,8-tetrahydrofolate + NADP(+) = (6R)-5,10-methenyltetrahydrofolate + NADPH [RHEA:22812]

Pathway: tetrahydrofolate interconversion (one-carbon metabolism) in Rugamonas apoptosis.
